Organism: Thiohalomonas denitrificans. Proteins placed by automatic annotation (unreviewed entries).

Sub-pathway: dUMP from dCTP (dUTP route)
Step 1 of 2: dCTP deaminase (EC 3.5.4.13). Genes: dcd (SAMN03097708_02355, A0A1G5QM74)
  dCTP + H2O + H(+) = dUTP + NH4(+) [RHEA:22680]
Step 2 of 2: dUTP diphosphatase (EC 3.6.1.23). Genes: dut (SAMN03097708_02241, A0A1G5QLG1)
  dUTP + H2O = dUMP + diphosphate + H(+) [RHEA:10248]

Pathway: dUMP biosynthesis (pyrimidine metabolism) in Thiohalomonas denitrificans.
